Phosphate and sulfur in Paracoccus seriniphilus DSM 14827
Subsystem of EMBL GEMs Paracoccus seriniphilus DSM 14827, a genome-scale metabolic model of Paracoccus seriniphilus DSM 14827. It holds 8 reactions and 1 gene.
The model file names no subsystems; reactions are grouped by the subsystem or pathway that their identifiers have in BiGG, VMH, KEGG or MetaCyc, so a group may be only a fragment of its pathway.

- O2 + Ethanesulfonate + Flavin mononucleotide reduced => Acetaldehyde + FMN + H+ + H2O + Sulfite in the cytosol. FMN dependent monooxygenase  ethanesulfonate, encoded by WP_089345145.1.
- 4 H+ + 3 NADPH + Sulfite => 3 H2O + Hydrogen sulfide + 3 NADP+ in the cytosol. Sulfite reductase  NADPH2 (EC 1.8.1.2), no gene assigned.
- Methanesulfonate + O2 + Flavin mononucleotide reduced => Formaldehyde + FMN + H+ + H2O + Sulfite in the cytosol. FmnRD dependent monooxygenase  methanesulfonate, encoded by WP_089345145.1.
- O2 + Butanesulfonate + Flavin mononucleotide reduced => Butanal + FMN + H+ + H2O + Sulfite in the cytosol. FMN dependent monooxygenase  butanesulfonate, encoded by WP_089345145.1.
- O2 + Flavin mononucleotide reduced + Hexanesulfonate => FMN + H+ + H2O + Sulfite + Hexanal in the cytosol. FMN dependent monooxygenase  hexanesulfonate, encoded by WP_089345145.1.
- O2 + Taurine + Flavin mononucleotide reduced => FMN + H+ + H2O + Sulfite + Aminoacetaldehyde in the cytosol. FMN dependent monooxygenase  taurine, encoded by WP_089345145.1.
- O2 + Flavin mononucleotide reduced + Sulfoacetate => FMN + Glyoxylate + H+ + H2O + Sulfite in the cytosol. FMN dependent monooxygenase  sulfoacetate, encoded by WP_089345145.1.
- O2 + Flavin mononucleotide reduced + Isethionate => FMN + Glycolaldehyde + H+ + H2O + Sulfite in the cytosol. FMN dependent monooxygenase  isethionate, encoded by WP_089345145.1.